Organism: Salvia bowleyana
Source: MapMan bin assignment (PLAZA 5.0)

Genes assigned to this bin (2):
- SalBow7G3797
- SalBow5G4011

MapMan bin: External stimuli response > symbiont > solute transport > lipid transporter (STR)
Identifier: 26.10.4.1
Parent bin: External stimuli response > symbiont > solute transport
